# Atp5po
Organism: Mus musculus (translated from human by orthology)
Identifier: Q9DB20
Protein name: ATP synthase peripheral stalk subunit OSCP, mitochondrial

Regulation collected from pathway and interaction resources:
Ppif (Peptidyl-prolyl cis-trans isomerase F, mitochondrial) activates Atp5po [SIGNOR; PMID 32814770]
Ar (Androgen receptor) regulates transcription of Atp5po [HTRIdb; PMID 20610535]
Binding partners, no direction known: Cep70 [HuRI, IntAct; PMID 25416956, 32296183]